Pentose phosphate pathway - Lysobacter sp. TY2-98
KEGG pathway lyt00030
Organism: Lysobacter sp. TY2-98 (Prokaryotes > Bacteria > other Gammaproteobacteria > Lysobacter)
Derived from the reference map by orthology, which does not show that the pathway is active here.
Class: Metabolism > Carbohydrate metabolism

## Pentose phosphate pathway, non-oxidative phase, fructose-6P => ribose-5P (module M00007, complete in this genome)
1. D-Fructose 6-phosphate + D-Glyceraldehyde 3-phosphate <=> D-Erythrose 4-phosphate + D-Xylulose 5-phosphate (R01067, EC 2.2.1.1). Catalysed by transketolase: tkt (DWG18_01815).
2. D-Erythrose 4-phosphate + D-Fructose 6-phosphate <=> Sedoheptulose 7-phosphate + D-Glyceraldehyde 3-phosphate. Sedoheptulose 7-phosphate + D-Glyceraldehyde 3-phosphate <=> D-Erythrose 4-phosphate + D-Fructose 6-phosphate (R08575, EC 2.2.1.2). Catalysed by transaldolase: tal (DWG18_14575).
3. Sedoheptulose 7-phosphate + D-Glyceraldehyde 3-phosphate <=> D-Ribose 5-phosphate + D-Xylulose 5-phosphate (R01641, EC 2.2.1.1). Catalysed by transketolase: tkt.
4. D-Xylulose 5-phosphate <=> D-Ribulose 5-phosphate. D-Ribulose 5-phosphate <=> D-Xylulose 5-phosphate (R01529, EC 5.1.3.1). Catalysed by ribulose-phosphate 3-epimerase: DWG18_00185.
5. D-Ribulose 5-phosphate <=> D-Ribose 5-phosphate. D-Ribose 5-phosphate <=> D-Ribulose 5-phosphate (R01056, EC 5.3.1.6). Catalysed by ribose 5-phosphate isomerase A: DWG18_10250.

## Entner-Doudoroff pathway, glucose-6P => glyceraldehyde-3P + pyruvate (module M00008, complete in this genome)
1. beta-D-Glucose 6-phosphate => D-Glucono-1,5-lactone 6-phosphate. beta-D-Glucose 6-phosphate + NADP+ <=> D-Glucono-1,5-lactone 6-phosphate + NADPH + H+ (R02736, EC 1.1.1.363, 1.1.1.49). Catalysed by glucose-6-phosphate 1-dehydrogenase: zwf (DWG18_14480).
2. D-Glucono-1,5-lactone 6-phosphate => 6-Phospho-D-gluconate. D-Glucono-1,5-lactone 6-phosphate + H2O <=> 6-Phospho-D-gluconate (R02035, EC 3.1.1.31). Catalysed by 6-phosphogluconolactonase: pgl (DWG18_14485), DWG18_05255.
3. 6-Phospho-D-gluconate => 2-Dehydro-3-deoxy-6-phospho-D-gluconate. 6-Phospho-D-gluconate <=> 2-Dehydro-3-deoxy-6-phospho-D-gluconate + H2O (R02036, EC 4.2.1.12). Catalysed by phosphogluconate dehydratase: DWG18_14490.
4. 2-Dehydro-3-deoxy-6-phospho-D-gluconate <=> D-Glyceraldehyde 3-phosphate + Pyruvate (R05605, EC 4.1.2.14). Catalysed by 2-dehydro-3-deoxyphosphogluconate aldolase / (4S)-4-hydroxy-2-oxoglutarate aldolase: DWG18_14500.

## Pentose phosphate pathway (Pentose phosphate cycle) (module M00004, partly present)
1. beta-D-Glucose 6-phosphate => D-Glucono-1,5-lactone 6-phosphate. Reaction R02736 (zwf), as in step 1 of module M00008. Alternatively: beta-D-Glucose 6-phosphate + NAD+ <=> D-Glucono-1,5-lactone 6-phosphate + NADH + H+ (R10907, EC 1.1.1.363). Catalysed by glucose-6-phosphate 1-dehydrogenase: zwf.
2. D-Glucono-1,5-lactone 6-phosphate => 6-Phospho-D-gluconate. Reaction R02035 (pgl, DWG18_05255), as in step 2 of module M00008.
3. 6-Phospho-D-gluconate => D-Ribulose 5-phosphate. Reaction R01528 or R10221. No gene is listed for this step.
4. D-Ribulose 5-phosphate <=> D-Xylulose 5-phosphate. Reaction R01529 (DWG18_00185), as in step 4 of module M00007.
5. From the product of step 3: D-Ribulose 5-phosphate <=> D-Ribose 5-phosphate. Reaction R01056 (DWG18_10250), as in step 5 of module M00007.
6. D-Ribose 5-phosphate + D-Xylulose 5-phosphate <=> Sedoheptulose 7-phosphate + D-Glyceraldehyde 3-phosphate. Reaction R01641 (tkt), as in step 3 of module M00007.
7. Sedoheptulose 7-phosphate + D-Glyceraldehyde 3-phosphate <=> D-Erythrose 4-phosphate + D-Fructose 6-phosphate. Reaction R08575 (tal), as in step 2 of module M00007.
8. D-Erythrose 4-phosphate + D-Xylulose 5-phosphate <=> D-Fructose 6-phosphate + D-Glyceraldehyde 3-phosphate. Reaction R01067 (tkt), as in step 1 of module M00007.
9. D-Fructose 6-phosphate <=> alpha-D-Glucose 6-phosphate. alpha-D-Glucose 6-phosphate <=> D-Fructose 6-phosphate (R13199, EC 5.3.1.9). Catalysed by glucose-6-phosphate isomerase: DWG18_06440.
10. alpha-D-Glucose 6-phosphate <=> beta-D-Glucose 6-phosphate (R02739, EC 5.3.1.9). Catalysed by glucose-6-phosphate isomerase: DWG18_06440.

## Further reactions
  D-Fructose 6-phosphate => D-Fructose 1,6-bisphosphate. ATP + D-Fructose 6-phosphate <=> ADP + D-Fructose 1,6-bisphosphate (R00756, EC 2.7.1.11). Catalysed by ATP-dependent phosphofructokinase / diphosphate-dependent phosphofructokinase: DWG18_10350.
  D-Fructose 1,6-bisphosphate <=> D-Glyceraldehyde 3-phosphate. D-Fructose 1,6-bisphosphate <=> Glycerone phosphate + D-Glyceraldehyde 3-phosphate (R01068, EC 4.1.2.13). Catalysed by fructose-bisphosphate aldolase, class I: DWG18_01870.
  D-Ribose 5-phosphate <=> 5-Phospho-alpha-D-ribose 1-diphosphate. ATP + D-Ribose 5-phosphate <=> AMP + 5-Phospho-alpha-D-ribose 1-diphosphate (R01049, EC 2.7.6.1). Catalysed by ribose-phosphate pyrophosphokinase: DWG18_09940.
  D-Fructose 6-phosphate <=> D-Fructose 1,6-bisphosphate. Diphosphate + D-Fructose 6-phosphate <=> Orthophosphate + D-Fructose 1,6-bisphosphate (R00764, EC 2.7.1.90). Catalysed by ATP-dependent phosphofructokinase / diphosphate-dependent phosphofructokinase: DWG18_10350.
  D-Fructose 1,6-bisphosphate => D-Fructose 6-phosphate. D-Fructose 1,6-bisphosphate + H2O <=> D-Fructose 6-phosphate + Orthophosphate (R00762, EC 3.1.3.11). Catalysed by fructose-1,6-bisphosphatase I: DWG18_13390.
  alpha-D-Glucose 6-phosphate <=> beta-D-Fructose 6-phosphate (R02740, EC 5.3.1.9). Catalysed by glucose-6-phosphate isomerase: DWG18_06440.
  D-Ribose <=> D-Ribose 5-phosphate. ATP + D-Ribose <=> ADP + D-Ribose 5-phosphate (R01051, EC 2.7.1.15). Catalysed by ribokinase: DWG18_02830.
  alpha-D-Ribose 1-phosphate <=> D-Ribose 5-phosphate (R01057, EC 5.4.2.2). Catalysed by phosphomannomutase / phosphoglucomutase: DWG18_12515.
  Deoxyribose <=> 2-Deoxy-D-ribose 5-phosphate. 2-Deoxy-D-ribose 5-phosphate + ADP <=> Deoxyribose + ATP (R02750, EC 2.7.1.15). Catalysed by ribokinase: DWG18_02830.

## Modules complete in this genome
  PRPP biosynthesis, ribose-5P => PRPP (M00005)
  Pentose phosphate pathway, non-oxidative phase, fructose-6P => ribose-5P (M00007)
  Entner-Doudoroff pathway, glucose-6P => glyceraldehyde-3P + pyruvate (M00008)
